# Prupe.4G055600 targets

Organism: Prunus persica
Source: PlantRegMap
Method: promoter scan with the factor's binding motif, no further support

Genes with the motif in their promoter (812):
Prupe.1G000500, Prupe.1G000800, Prupe.1G006700, Prupe.1G007200, Prupe.1G009500, Prupe.1G011300, Prupe.1G022500, Prupe.1G024400, Prupe.1G024900, Prupe.1G026700, Prupe.1G026800, Prupe.1G032700, Prupe.1G033800, Prupe.1G040000, Prupe.1G044300, Prupe.1G052000, Prupe.1G053300, Prupe.1G053800, Prupe.1G056900, Prupe.1G057400, Prupe.1G061900, Prupe.1G065700, Prupe.1G066700, Prupe.1G067600, Prupe.1G070100,
Prupe.1G070800, Prupe.1G071800, Prupe.1G081900, Prupe.1G083400, Prupe.1G089500, Prupe.1G090700, Prupe.1G103600, Prupe.1G103800, Prupe.1G107400, Prupe.1G108600, Prupe.1G113300, Prupe.1G114900, Prupe.1G123800, Prupe.1G124500, Prupe.1G131400, Prupe.1G133000, Prupe.1G136400, Prupe.1G136800, Prupe.1G145800, Prupe.1G146500, Prupe.1G149500, Prupe.1G151600, Prupe.1G158500, Prupe.1G161600, Prupe.1G162000,
Prupe.1G165600, Prupe.1G166900, Prupe.1G167000, Prupe.1G167900, Prupe.1G168000, Prupe.1G169200, Prupe.1G174700, Prupe.1G182300, Prupe.1G185600, Prupe.1G188300, Prupe.1G189500, Prupe.1G193100, Prupe.1G199200, Prupe.1G199300, Prupe.1G200300, Prupe.1G202900, Prupe.1G203500, Prupe.1G204300, Prupe.1G206800, Prupe.1G207800, Prupe.1G208900, Prupe.1G213400, Prupe.1G221000, Prupe.1G222300, Prupe.1G224100,
Prupe.1G225000, Prupe.1G225100, Prupe.1G227800, Prupe.1G236400, Prupe.1G240600, Prupe.1G243700, Prupe.1G250600, Prupe.1G250700, Prupe.1G251900, Prupe.1G253900, Prupe.1G254300, Prupe.1G257200, Prupe.1G257600, Prupe.1G257700, Prupe.1G263400, Prupe.1G264300, Prupe.1G269000, Prupe.1G269200, Prupe.1G270300, Prupe.1G271100, Prupe.1G271900, Prupe.1G273900, Prupe.1G274700, Prupe.1G278600, Prupe.1G280300,
Prupe.1G281800, Prupe.1G281900, Prupe.1G282100, Prupe.1G284200, Prupe.1G291400, Prupe.1G292200, Prupe.1G296700, Prupe.1G299700, Prupe.1G307600, Prupe.1G309400, Prupe.1G309500, Prupe.1G315400, Prupe.1G316300, Prupe.1G320100, Prupe.1G326100, Prupe.1G326200, Prupe.1G327100, Prupe.1G330000, Prupe.1G332400, Prupe.1G334600, Prupe.1G335100, Prupe.1G336200, Prupe.1G338300, Prupe.1G339800, Prupe.1G340700,
Prupe.1G341700, Prupe.1G351400, Prupe.1G352600, Prupe.1G353100, Prupe.1G356500, Prupe.1G357500, Prupe.1G357800, Prupe.1G358600, Prupe.1G359600, Prupe.1G366600, Prupe.1G373100, Prupe.1G373900, Prupe.1G376500, Prupe.1G382000, Prupe.1G388900, Prupe.1G390600, Prupe.1G408500, Prupe.1G409000, Prupe.1G413400, Prupe.1G413800, Prupe.1G418000, Prupe.1G420200, Prupe.1G425200, Prupe.1G426000, Prupe.1G428200,
Prupe.1G429900, Prupe.1G430000, Prupe.1G430200, Prupe.1G431200, Prupe.1G432400, Prupe.1G434800, Prupe.1G435000, Prupe.1G438900, Prupe.1G443300, Prupe.1G451000, Prupe.1G454400, Prupe.1G459200, Prupe.1G462300, Prupe.1G462800, Prupe.1G469100, Prupe.1G472400, Prupe.1G486300, Prupe.1G494300, Prupe.1G496300, Prupe.1G496600, Prupe.1G497000, Prupe.1G499500, Prupe.1G503000, Prupe.1G504100, Prupe.1G504700,
Prupe.1G507600, Prupe.1G509200, Prupe.1G510600, Prupe.1G511000, Prupe.1G516600, Prupe.1G518800, Prupe.1G520100, Prupe.1G520200, Prupe.1G521400, Prupe.1G523800, Prupe.1G530700, Prupe.1G534700, Prupe.1G534900, Prupe.1G535000, Prupe.1G536000, Prupe.1G537000, Prupe.1G540000, Prupe.1G541800, Prupe.1G543500, Prupe.1G545600, Prupe.1G547600, Prupe.1G548300, Prupe.1G548500, Prupe.1G557700, Prupe.1G559600,
Prupe.1G561100, Prupe.1G563800, Prupe.1G570200, Prupe.1G570900, Prupe.1G573900, Prupe.1G574200, Prupe.1G575300, Prupe.1G577200, Prupe.1G578300, Prupe.1G578700, Prupe.1G582300, Prupe.1G586200, Prupe.2G003200, Prupe.2G007900, Prupe.2G009100, Prupe.2G020700, Prupe.2G028500, Prupe.2G031300, Prupe.2G037600, Prupe.2G038900, Prupe.2G040000, Prupe.2G045800, Prupe.2G048100, Prupe.2G048500, Prupe.2G050500,
Prupe.2G059800, Prupe.2G072800, Prupe.2G073500, Prupe.2G074400, Prupe.2G074700, Prupe.2G075700, Prupe.2G079100, Prupe.2G080600, Prupe.2G081500, Prupe.2G081900, Prupe.2G083600, Prupe.2G096900, Prupe.2G098600, Prupe.2G103200, Prupe.2G107600, Prupe.2G109100, Prupe.2G111900, Prupe.2G114500, Prupe.2G117400, Prupe.2G119000, Prupe.2G123200, Prupe.2G128700, Prupe.2G140600, Prupe.2G145200, Prupe.2G145800,
Prupe.2G147200, Prupe.2G148500, Prupe.2G149500, Prupe.2G149700, Prupe.2G151100, Prupe.2G152600, Prupe.2G157600, Prupe.2G166000, Prupe.2G176100, Prupe.2G180800, Prupe.2G202100, Prupe.2G206400, Prupe.2G211100, Prupe.2G214200, Prupe.2G214400, Prupe.2G215000, Prupe.2G216700, Prupe.2G217100, Prupe.2G217200, Prupe.2G218200, Prupe.2G218400, Prupe.2G227700, Prupe.2G227900, Prupe.2G228500, Prupe.2G232800,
Prupe.2G233800, Prupe.2G233900, Prupe.2G234100, Prupe.2G236600, Prupe.2G240100, Prupe.2G247500, Prupe.2G247900, Prupe.2G254200, Prupe.2G254300, Prupe.2G255500, Prupe.2G257000, Prupe.2G258000, Prupe.2G263500, Prupe.2G265700, Prupe.2G265800, Prupe.2G269300, Prupe.2G270300, Prupe.2G272000, Prupe.2G277000, Prupe.2G280100, Prupe.2G295900, Prupe.2G297100, Prupe.2G297200, Prupe.2G299800, Prupe.2G300800,
Prupe.2G301500, Prupe.2G301600, Prupe.2G303100, Prupe.2G303700, Prupe.2G304100, Prupe.2G305100, Prupe.2G305400, Prupe.2G305500, Prupe.2G305900, Prupe.2G313200, Prupe.2G318700, Prupe.2G321400, Prupe.2G325100, Prupe.2G327900, Prupe.2G328000, Prupe.2G330200, Prupe.3G001000, Prupe.3G004400, Prupe.3G009500, Prupe.3G017000, Prupe.3G018700, Prupe.3G018800, Prupe.3G018900, Prupe.3G026200, Prupe.3G026600,
Prupe.3G027200, Prupe.3G028500, Prupe.3G029800, Prupe.3G036200, Prupe.3G036400, Prupe.3G037300, Prupe.3G040600, Prupe.3G051400, Prupe.3G053100, Prupe.3G054900, Prupe.3G064300, Prupe.3G066700, Prupe.3G077700, Prupe.3G079900, Prupe.3G080600, Prupe.3G087700, Prupe.3G089300, Prupe.3G095100, Prupe.3G099400, Prupe.3G099500, Prupe.3G102600, Prupe.3G103700, Prupe.3G104600, Prupe.3G105000, Prupe.3G105700,
Prupe.3G109500, Prupe.3G110500, Prupe.3G114500, Prupe.3G115400, Prupe.3G119500, Prupe.3G123300, Prupe.3G128600, Prupe.3G138900, Prupe.3G144700, Prupe.3G146300, Prupe.3G148100, Prupe.3G148700, Prupe.3G149100, Prupe.3G151400, Prupe.3G151800, Prupe.3G155800, Prupe.3G166200, Prupe.3G166800, Prupe.3G171300, Prupe.3G172000, Prupe.3G175500, Prupe.3G177700, Prupe.3G182300, Prupe.3G183500, Prupe.3G184700,
Prupe.3G191200, Prupe.3G197300, Prupe.3G199900, Prupe.3G201100, Prupe.3G206400, Prupe.3G209300, Prupe.3G215400, Prupe.3G217700, Prupe.3G219700, Prupe.3G223100, Prupe.3G225100, Prupe.3G227600, Prupe.3G229600, Prupe.3G237900, Prupe.3G240600, Prupe.3G257100, Prupe.3G258700, Prupe.3G259600, Prupe.3G267500, Prupe.3G269000, Prupe.3G279300, Prupe.3G281600, Prupe.3G283200, Prupe.3G284000, Prupe.3G284100,
Prupe.3G284700, Prupe.3G288900, Prupe.3G294300, Prupe.3G295600, Prupe.3G298900, Prupe.3G299100, Prupe.3G301500, Prupe.3G305400, Prupe.3G308300, Prupe.3G314400, Prupe.3G315500, Prupe.4G003200, Prupe.4G003800, Prupe.4G007900, Prupe.4G009000, Prupe.4G013500, Prupe.4G016800, Prupe.4G016900, Prupe.4G021900, Prupe.4G029000, Prupe.4G029800, Prupe.4G041500, Prupe.4G047200, Prupe.4G053100, Prupe.4G066800,
Prupe.4G068600, Prupe.4G071700, Prupe.4G075900, Prupe.4G078700, Prupe.4G080900, Prupe.4G082500, Prupe.4G089900, Prupe.4G092100, Prupe.4G092200, Prupe.4G099300, Prupe.4G101100, Prupe.4G101300, Prupe.4G102400, Prupe.4G107700, Prupe.4G108000, Prupe.4G111700, Prupe.4G116300, Prupe.4G118900, Prupe.4G128100, Prupe.4G134100, Prupe.4G137500, Prupe.4G138800, Prupe.4G144400, Prupe.4G151700, Prupe.4G154500,
Prupe.4G157400, Prupe.4G162100, Prupe.4G165200, Prupe.4G165700, Prupe.4G171900, Prupe.4G180200, Prupe.4G191700, Prupe.4G193500, Prupe.4G198300, Prupe.4G204300, Prupe.4G211400, Prupe.4G215500, Prupe.4G220400, Prupe.4G224700, Prupe.4G231400, Prupe.4G236400, Prupe.4G240500, Prupe.4G240900, Prupe.4G245100, Prupe.4G256300, Prupe.4G260700, Prupe.4G268200, Prupe.4G269900, Prupe.4G273500, Prupe.4G277100,
Prupe.4G282400, Prupe.4G289400, Prupe.5G001300, Prupe.5G011600, Prupe.5G024200, Prupe.5G029500, Prupe.5G033400, Prupe.5G033800, Prupe.5G037100, Prupe.5G038300, Prupe.5G039400, Prupe.5G053400, Prupe.5G055500, Prupe.5G059000, Prupe.5G063600, Prupe.5G067300, Prupe.5G067400, Prupe.5G070300, Prupe.5G071400, Prupe.5G072100, Prupe.5G072900, Prupe.5G073700, Prupe.5G078300, Prupe.5G081400, Prupe.5G084300,
Prupe.5G093400, Prupe.5G109000, Prupe.5G112400, Prupe.5G113900, Prupe.5G115200, Prupe.5G115800, Prupe.5G116000, Prupe.5G118100, Prupe.5G119100, Prupe.5G128600, Prupe.5G130300, Prupe.5G130400, Prupe.5G134000, Prupe.5G134100, Prupe.5G135300, Prupe.5G159300, Prupe.5G166300, Prupe.5G169900, Prupe.5G173500, Prupe.5G176200, Prupe.5G179500, Prupe.5G180000, Prupe.5G185800, Prupe.5G186100, Prupe.5G186200,
Prupe.5G186600, Prupe.5G187600, Prupe.5G190400, Prupe.5G193100, Prupe.5G196600, Prupe.5G198100, Prupe.5G198200, Prupe.5G208700, Prupe.5G209900, Prupe.5G213700, Prupe.5G214800, Prupe.5G215400, Prupe.5G218000, Prupe.5G230000, Prupe.5G240600, Prupe.5G241500, Prupe.5G241800, Prupe.6G000700, Prupe.6G004700, Prupe.6G012800, Prupe.6G015600, Prupe.6G018100, Prupe.6G022400, Prupe.6G022900, Prupe.6G023400,
Prupe.6G030500, Prupe.6G031900, Prupe.6G043300, Prupe.6G046700, Prupe.6G050900, Prupe.6G055600, Prupe.6G055800, Prupe.6G059900, Prupe.6G064900, Prupe.6G066000, Prupe.6G071800, Prupe.6G077000, Prupe.6G086100, Prupe.6G093700, Prupe.6G098700, Prupe.6G104200, Prupe.6G115600, Prupe.6G116000, Prupe.6G117100, Prupe.6G117600, Prupe.6G118200, Prupe.6G120600, Prupe.6G123100, Prupe.6G131000, Prupe.6G137900,
Prupe.6G140700, Prupe.6G141400, Prupe.6G141700, Prupe.6G146600, Prupe.6G155000, Prupe.6G155700, Prupe.6G158500, Prupe.6G161800, Prupe.6G163200, Prupe.6G168700, Prupe.6G171900, Prupe.6G172000, Prupe.6G172500, Prupe.6G173300, Prupe.6G173900, Prupe.6G176700, Prupe.6G177800, Prupe.6G178800, Prupe.6G181800, Prupe.6G183800, Prupe.6G187700, Prupe.6G195000, Prupe.6G196000, Prupe.6G207900, Prupe.6G217100,
Prupe.6G218500, Prupe.6G223200, Prupe.6G224200, Prupe.6G224600, Prupe.6G237600, Prupe.6G239500, Prupe.6G240100, Prupe.6G240200, Prupe.6G244200, Prupe.6G247000, Prupe.6G247200, Prupe.6G252800, Prupe.6G254800, Prupe.6G256800, Prupe.6G257100, Prupe.6G261000, Prupe.6G261800, Prupe.6G265700, Prupe.6G273900, Prupe.6G276400, Prupe.6G277000, Prupe.6G277700, Prupe.6G286700, Prupe.6G291200, Prupe.6G296900,
Prupe.6G301600, Prupe.6G301700, Prupe.6G307600, Prupe.6G309800, Prupe.6G310900, Prupe.6G312200, Prupe.6G317900, Prupe.6G319400, Prupe.6G319600, Prupe.6G319900, Prupe.6G321100, Prupe.6G322400, Prupe.6G324600, Prupe.6G327800, Prupe.6G329900, Prupe.6G330000, Prupe.6G331400, Prupe.6G334400, Prupe.6G335700, Prupe.6G337500, Prupe.6G344900, Prupe.6G348600, Prupe.6G352700, Prupe.6G352800, Prupe.6G361700,
Prupe.7G001600, Prupe.7G006900, Prupe.7G007000, Prupe.7G007900, Prupe.7G013500, Prupe.7G018100, Prupe.7G019600, Prupe.7G024900, Prupe.7G027200, Prupe.7G028400, Prupe.7G029000, Prupe.7G032700, Prupe.7G041100, Prupe.7G042800, Prupe.7G053200, Prupe.7G059600, Prupe.7G063700, Prupe.7G067500, Prupe.7G076700, Prupe.7G081400, Prupe.7G081500, Prupe.7G082600, Prupe.7G092200, Prupe.7G097100, Prupe.7G105000,
Prupe.7G105700, Prupe.7G107100, Prupe.7G113800, Prupe.7G116100, Prupe.7G130700, Prupe.7G133700, Prupe.7G139800, Prupe.7G139900, Prupe.7G141000, Prupe.7G152300, Prupe.7G154600, Prupe.7G155300, Prupe.7G157200, Prupe.7G172000, Prupe.7G174000, Prupe.7G175200, Prupe.7G175900, Prupe.7G179500, Prupe.7G179600, Prupe.7G190600, Prupe.7G193600, Prupe.7G200900, Prupe.7G202300, Prupe.7G203000, Prupe.7G203300,
Prupe.7G204200, Prupe.7G207900, Prupe.7G212100, Prupe.7G224800, Prupe.7G227300, Prupe.7G228500, Prupe.7G229500, Prupe.7G236100, Prupe.7G240300, Prupe.7G241600, Prupe.7G244400, Prupe.7G255500, Prupe.7G260600, Prupe.7G265800, Prupe.7G265900, Prupe.7G267500, Prupe.8G000900, Prupe.8G001100, Prupe.8G001900, Prupe.8G003500, Prupe.8G003600, Prupe.8G004300, Prupe.8G007200, Prupe.8G007900, Prupe.8G008000,
Prupe.8G008400, Prupe.8G009200, Prupe.8G015700, Prupe.8G021200, Prupe.8G030100, Prupe.8G030300, Prupe.8G034800, Prupe.8G036800, Prupe.8G040800, Prupe.8G043600, Prupe.8G044100, Prupe.8G046200, Prupe.8G048900, Prupe.8G054700, Prupe.8G056400, Prupe.8G057200, Prupe.8G057900, Prupe.8G058600, Prupe.8G060600, Prupe.8G061300, Prupe.8G064400, Prupe.8G065700, Prupe.8G067100, Prupe.8G068000, Prupe.8G071700,
Prupe.8G073200, Prupe.8G080000, Prupe.8G084200, Prupe.8G087300, Prupe.8G087500, Prupe.8G092300, Prupe.8G098100, Prupe.8G106000, Prupe.8G108100, Prupe.8G115700, Prupe.8G117100, Prupe.8G117900, Prupe.8G121900, Prupe.8G122700, Prupe.8G124500, Prupe.8G125000, Prupe.8G125100, Prupe.8G125400, Prupe.8G129800, Prupe.8G133300, Prupe.8G142200, Prupe.8G142400, Prupe.8G147800, Prupe.8G153200, Prupe.8G156000,
Prupe.8G158600, Prupe.8G161800, Prupe.8G162400, Prupe.8G165700, Prupe.8G170900, Prupe.8G173700, Prupe.8G176800, Prupe.8G180800, Prupe.8G185200, Prupe.8G186300, Prupe.8G189400, Prupe.8G191600, Prupe.8G193700, Prupe.8G197500, Prupe.8G201900, Prupe.8G206100, Prupe.8G207600, Prupe.8G223800, Prupe.8G225600, Prupe.8G226700, Prupe.8G230400, Prupe.8G236200, Prupe.8G237000, Prupe.8G239500, Prupe.8G239800,
Prupe.8G239900, Prupe.8G248400, Prupe.8G249000, Prupe.8G250000, Prupe.8G252000, Prupe.8G258600, Prupe.8G260200, Prupe.8G260400, Prupe.8G264300, Prupe.8G269300, Prupe.I004400, Prupe.I004500
